Tryptophan metabolism in Kosakonia quasisacchari
Subsystem of 2529380.3 (emmamglass/ProbioticsAndWomensHealth), a genome-scale metabolic model of Kosakonia quasisacchari. It holds 14 reactions and 19 genes.
The model file names no subsystems; reactions are grouped by the subsystem or pathway that their identifiers have in BiGG, VMH, KEGG or MetaCyc, so a group may be only a fragment of its pathway.
Gene identifiers with a prefix, such as vei:Veis_0353, appear to be sequence matches in KEGG and can belong to other species.

1. Indole Acetamide Hydrolase (rxn38702_c), EC 3.5.1.4
   Indole-3-acetamide + H2O → Indoleacetate + NH3  (cytosol)
   Genes: vei:Veis_0353 or fri:FraEuI1c_4979 or cad:Curi_c17470 or lagg:B0E33_10030

2. Indole-3-acetaldehyde:NAD+ oxidoreductase (rxn31901_c), EC 1.2.1.3
   Indoleacetaldehyde + H2O + NAD ⇌ NADH + 2 H+ + Indoleacetate  (cytosol)
   Genes: sld:T261_0279 or ksa:C813_03930

3. 5-Hydroxyindoleacetaldehyde:NAD+ oxidoreductase (rxn33432_c), EC 1.2.1.3
   5-Hydroxyindoleacetaldehyde + H2O + NAD ⇌ 5-Hydroxyindoleacetate + NADH + 2 H+  (cytosol)
   Genes: sld:T261_0279 or ksa:C813_03930

4. 2-Aminomuconate Aminohydrolase (rxn02743_c), EC 3.5.99.5
   o-Aminomuconate + H2O → 4-Oxalocrotonate + NH3  (cytosol)
   Genes: lus:E5843_08250 or ctm:Cabther_A0369 or lyt:DWG18_05825 or sufl:FIL70_14010 or pmex:H4W19_03330

5. 2-Oxoadipate Dehydrogenase Complex (rxn33618_c), EC 1.2.4.2, 1.8.1.4, 2.3.1.61
   NAD + CoA + 2-Oxoadipate ⇌ NADH + CO2 + Glutaryl-CoA  (cytosol)
   Genes: ksa:C813_08130

6. Hydorogen-peroxide:hydrogen-peroxide oxidoreductase (rxn11962_c), EC 1.11.1.21, 1.11.1.6
   2 3-Hydroxyanthranilate + 4 O2 → 2 O2- + Cinnavalininate + 2 H2O2 + 2 H+  (cytosol)
   Genes: ksa:C813_24705 or ksa:C813_01770 or enr:H650_02385

7. Arylformamidase (rxn34212_c), EC 3.5.1.9
   N-Formylkynurenine + H2O ⇌ L-Kynurenine + Formate + H+  (cytosol)
   Genes: nbv:T478_1476

8. Aryl-formylamine amidohydrolase (rxn03362_c), EC 3.5.1.9
   5-Hydroxy-N-formylkynurenine + H2O ⇌ 5-Hydroxykynurenine + Formate + H+  (cytosol)
   Genes: nbv:T478_1476

9. N-Formylanthranilate amidohydrolase (rxn00729_c), EC 3.5.1.9
   Formylanthranilate + H2O ⇌ Formate + H+ + Anthranilate  (cytosol)
   Genes: nbv:T478_1476

10. 5-Hydroxykynurenamine decarboxy-lyase (rxn03360_c), EC 4.1.1.28
   5-Hydroxykynurenine + H+ → 5-Hydroxykynurenamine + CO2  (cytosol)
   Genes: hee:hmeg3_01540

11. Indolepyruvate Decarboxylase (rxn18925_c), EC 4.1.1.43, 4.1.1.74
   Indolepyruvate + H+ ⇌ CO2 + Indoleacetaldehyde  (cytosol)
   Genes: ksa:C813_22760

12. Aromatic-L-amino-acid decarboxylase (rxn32690_c), EC 4.1.1.105, 4.1.1.28
   L-Tryptophan + H+ → Tryptamine + CO2  (cytosol)
   Genes: hee:hmeg3_01540

13. 5-Hydroxy-L-tryptophan decarboxy-lyase (rxn01948_c), EC 4.1.1.28
   5-Hydroxy-L-tryptophan + H+ → Serotonin + CO2  (cytosol)
   Genes: hee:hmeg3_01540

14. Acetyl-CoA:aralkylamine N-acetyltransferase (rxn02084_c), EC 2.3.1.87
   Serotonin + Acetyl-CoA → N-Acetylserotonin + CoA + H+  (cytosol)
   Genes: ksa:C813_22330

Genes: vei:Veis_0353, fri:FraEuI1c_4979, cad:Curi_c17470, lagg:B0E33_10030, sld:T261_0279, ksa:C813_03930, lus:E5843_08250, ctm:Cabther_A0369, lyt:DWG18_05825, sufl:FIL70_14010, pmex:H4W19_03330, ksa:C813_08130, ksa:C813_24705, ksa:C813_01770, enr:H650_02385, ksa:C813_22330, nbv:T478_1476, ksa:C813_22760, hee:hmeg3_01540